4-aminobutanoate degradation in Carlito syrichta

Class: Amino-acid degradation. Proteins placed by automatic annotation (unreviewed entries).

Member: succinate-semialdehyde dehydrogenase (NAD(+)) (EC 1.2.1.24); succinate-semialdehyde dehydrogenase [NAD(P)(+)] (EC 1.2.1.16). Genes: ALDH5A1 (A0A3Q0DP32)
  succinate semialdehyde + NAD(+) + H2O = succinate + NADH + 2 H(+) [RHEA:13217]
